Lipopolysaccharide biosynthesis in Desulfosarcina ovata subsp. ovata

Class: Bacterial outer membrane biogenesis. Proteins placed by automatic annotation (unreviewed entries).

Member: 3-deoxy-8-phosphooctulonate synthase (EC 2.5.1.55). Genes: kdsA (DSCOOX_01210, A0A5K8A3C1)
  D-arabinose 5-phosphate + phosphoenolpyruvate + H2O = 3-deoxy-alpha-D-manno-2-octulosonate-8-phosphate + phosphate [RHEA:14053]
